Citrate cycle (TCA cycle) in Rickettsiales bacterium Ac37b
Subsystem of KBase model GCF_000746585.1, a genome-scale metabolic model of Rickettsiales bacterium Ac37b. It holds 11 reactions and 9 genes.
The model file names no subsystems; reactions are grouped by the subsystem or pathway that their identifiers have in BiGG, VMH, KEGG or MetaCyc, so a group may be only a fragment of its pathway.

- NAD + L-Malate <=> NADH + Oxaloacetate + H+ in the cytosol. (S)-malate:NAD+ oxidoreductase (EC 1.1.1.299, 1.1.1.37), encoded by NOVO_RS04345.
- H2O + Acetyl-CoA + Oxaloacetate => CoA + H+ + Citrate in the cytosol. acetyl-CoA:oxaloacetate C-acetyltransferase (thioester-hydrolysing) (EC 2.3.3.1, 2.3.3.16, 2.3.3.3), encoded by NOVO_RS00145.
- Citrate <=> H2O + cis-Aconitate in the cytosol. citrate hydro-lyase (cis-aconitate-forming) (EC 4.2.1.3, 4.2.1.4), encoded by NOVO_RS01140.
- Isocitrate <=> H2O + cis-Aconitate in the cytosol. isocitrate hydro-lyase (cis-aconitate-forming) (EC 4.2.1.3), encoded by NOVO_RS01140.
- ATP + CoA + Succinate <=> ADP + Phosphate + Succinyl-CoA in the cytosol. Succinate:CoA ligase (ADP-forming) (EC 6.2.1.5), encoded by NOVO_RS04350 and NOVO_RS04355.
- Succinyl-CoA + Dihydrolipoamide <=> CoA + S-Succinyldihydrolipoamide in the cytosol. succinyl-CoA:enzyme N6-(dihydrolipoyl)lysine S-succinyltransferase (EC 2.3.1.61), encoded by NOVO_RS04365.
- Lipoamide + 3-Carboxy-1-hydroxypropyl-ThPP <=> TPP + S-Succinyldihydrolipoamide in the cytosol. 3-Carboxy-1-hydroxypropyl-ThPP:lipoamde (EC 1.2.4.2), encoded by NOVO_RS04360.
- 2-Oxoglutarate + TPP + H+ => CO2 + 3-Carboxy-1-hydroxypropyl-ThPP in the cytosol. 2-Oxoglutarate:Thiamin diphosphate 2-oxidoreductase(decarboxylating (EC 1.2.4.2), encoded by NOVO_RS04360.
- L-Malate <=> H2O + Fumarate in the cytosol. (S)-malate hydro-lyase (fumarate-forming) (EC 4.2.1.2), encoded by NOVO_RS06190.
- NADP + Isocitrate <=> NADPH + H+ + Oxalosuccinate in the cytosol. Isocitrate:NADP+ oxidoreductase (decarboxylating) (EC 1.1.1.42), encoded by NOVO_RS03425.
- H+ + Oxalosuccinate => CO2 + 2-Oxoglutarate in the cytosol. oxalosuccinate carboxy-lyase (2-oxoglutarate-forming) (EC 1.1.1.42, 4.1.1.-), encoded by NOVO_RS03425.

Genes: NOVO_RS03425, NOVO_RS04360, NOVO_RS04365, NOVO_RS04345, NOVO_RS04350, NOVO_RS04355, NOVO_RS06190, NOVO_RS01140, NOVO_RS00145